Folate Metabolism in Thiothrix disciformis DSM 14473
Subsystem of EMBL GEMs Thiothrix disciformis DSM 14473, a genome-scale metabolic model of Thiothrix disciformis DSM 14473. It holds 14 reactions and 15 genes.
The model file names no subsystems; reactions are grouped by the subsystem or pathway that their identifiers have in BiGG, VMH, KEGG or MetaCyc, so a group may be only a fragment of its pathway.

- Glycolaldehyde + H2O + NAD+ => Glycolate + 2 H+ + NADH in the cytosol. Glycolaldehyde dehydrogenase (EC 1.2.1.21), encoded by WP_020395687.1.
- ATP + 2 Amino 4 hydroxy 6 hydroxymethyl 7 8 dihydropteridine => AMP + H+ + 2 Amino 4 hydroxy 6 hydroxymethyl 7 8 dihydropteridine diphosphate in the cytosol. 2-amino-4-hydroxy-6-hydroxymethyldihydropteridine diphosphokinase, no gene assigned.
- 4-Aminobenzoate + 2 Amino 4 hydroxy 6 hydroxymethyl 7 8 dihydropteridine diphosphate => Dihydropteroate + Diphosphate in the cytosol. Dihydropteroate synthase (EC 2.5.1.15), encoded by WP_020396147.1.
- 5-Formyltetrahydrofolate + H+ => H2O + 5,10-Methenyltetrahydrofolate in the cytosol. Aminomethyltransferase (EC 2.1.2.10), encoded by WP_020395678.1 or WP_020395839.1.
- H2O + 5,10-Methenyltetrahydrofolate <=> 10-Formyltetrahydrofolate + H+ in the cytosol. Methenyltetrahydrofolate cyclohydrolase (EC 3.5.4.9), encoded by WP_020394788.1 or WP_020395402.1 or WP_020395661.1.
- 10-Formyltetrahydrofolate + H2O => Formate + H+ + 5,6,7,8-Tetrahydrofolate in the cytosol. Formyltetrahydrofolate deformylase (EC 3.5.1.10), encoded by WP_020396717.1.
- ATP + Formate + 5,6,7,8-Tetrahydrofolate => 10-Formyltetrahydrofolate + ADP + Phosphate in the cytosol. Formate-tetrahydrofolate ligase (EC 6.3.4.3), encoded by WP_020394788.1 or WP_020395661.1.
- Glycine + NAD+ + 5,6,7,8-Tetrahydrofolate => CO2 + 5,10-Methylenetetrahydrofolate + NADH + Ammonium in the cytosol. Glycine Cleavage System (EC 2.1.2.10), encoded by (WP_020393942.1 and WP_020393943.1 and WP_020393944.1 and WP_020396318.1) or (WP_020393943.1 and WP_020393944.1 and WP_020395678.1 and WP_020396318.1).
- 5,10-Methylenetetrahydrofolate + NADP+ <=> 5,10-Methenyltetrahydrofolate + NADPH in the cytosol. Methylenetetrahydrofolate dehydrogenase (NADP) (EC 1.5.1.5), encoded by WP_020394788.1 or WP_020395402.1.
- H2O + 5,10-Methenyltetrahydrofolate => 5-Formyltetrahydrofolate + H+ in the cytosol. Tetrahydrofolate aminomethyltransferase (EC 2.1.2.10), encoded by WP_020393937.1.
- 5,10-Methylenetetrahydrofolate + NAD+ => 5,10-Methenyltetrahydrofolate + NADH in the cytosol. Methylenetetrahydrofolate dehydrogenase  NAD (EC 1.5.1.15), encoded by WP_020394788.1.
- 2 H+ + 5,10-Methylenetetrahydrofolate + NADH => 5-Methyltetrahydrofolate + NAD+ in the cytosol. 5,10-methylenetetrahydrofolate reductase (NADH) (EC 1.5.1.20), encoded by WP_020397195.1.
- H+ + 5,10-Methylenetetrahydrofolate + NADH => 5-Methyltetrahydrofolate + NAD+ in the cytosol. 5,10-methylenetetrahydrofolate reductase (NADH) (EC 1.5.1.20), encoded by WP_020397195.1.
- 2 H+ + 5,10-Methylenetetrahydrofolate + NADPH => 5-Methyltetrahydrofolate + NADP+ in the cytosol. 5 10 methylenetetrahydrofolatereductase  NADPH (EC 1.5.1.20), encoded by WP_020395654.1.

Genes: WP_020396147.1, WP_020395678.1, WP_020395839.1, WP_020396717.1, WP_020394788.1, WP_020395661.1, WP_020395687.1, WP_020393942.1, WP_020393943.1, WP_020393944.1, WP_020396318.1, WP_020395402.1, WP_020397195.1, WP_020395654.1, WP_020393937.1